Subunit: HNRNPD
Organism: Homo sapiens

Predicted complexes listed under this subunit:
NRP1, HNRNPD [hu.MAP]
HNRNPL, HNRNPD [hu.MAP]
HNRNPA3, HNRNPD [hu.MAP3]
HNRNPA2B1, HNRNPD [hu.MAP3]
HNRNPL, HNRNPD, HNRNPAB [hu.MAP]
MARCKSL1, HNRNPD, HNRNPAB [hu.MAP]
HNRNPH3, HNRNPA3, HNRNPD [hu.MAP3]
HNRNPL, HNRNPH3, HNRNPD, HNRNPAB [hu.MAP]
HNRNPA2B1, HNRNPA3, HNRNPA0, HNRNPD [hu.MAP3]
HNRNPA2B1, HNRNPA3, HNRNPA0, HNRNPD, HNRNPAB [hu.MAP3]
HNRNPDL, HNRNPL, HNRNPH3, FUS, HNRNPD, HNRNPAB [hu.MAP]
HNRNPA3, HNRNPA0, HNRNPD, PUM1, HNRNPAB, FAM120A [hu.MAP3]
RNASE1, HNRNPH3, HNRNPA3, HNRNPA0, HNRNPD, HNRNPAB [hu.MAP3]
RNASE1, HNRNPA2B1, HNRNPH3, HNRNPA3, HNRNPA0, HNRNPD, HNRNPAB [hu.MAP3]
HNRNPH3, HNRNPA3, HNRNPA0, TNK1, HNRNPD, HNRNPAB, FAM120A, RALY [hu.MAP3]
HNRNPDL, DUSP11, HNRNPH3, MATR3, HNRNPA3, HNRNPA0, HNRNPD, PUM1, ELAVL1, HNRNPUL2, PUM2, ZFR, HNRNPAB, FAM120A, RALY [hu.MAP3]